A KEGG organism pathway
Organism: Thermochaetoides thermophila (Eukaryotes > Fungi > Ascomycetes > Sordariomycetes)
Derived from the reference map by orthology, which does not show that the pathway is active here.

Reaction sequence 1:
1. sn-Glycerol 3-phosphate => 1-Acyl-sn-glycerol 3-phosphate. sn-Glycerol 3-phosphate + Acyl-CoA <=> 1-Acyl-sn-glycerol 3-phosphate + CoA (R00851, EC 2.3.1.15). Catalysed by glycerol-3-phosphate O-acyltransferase / dihydroxyacetone phosphate acyltransferase: CTHT_0041240.
2. 1-Acyl-sn-glycerol 3-phosphate => Phosphatidate. Phosphatidate + CoA <=> 1-Acyl-sn-glycerol 3-phosphate + Acyl-CoA (R02241, EC 2.3.1.51). Catalysed by lysophosphatidate acyltransferase: CTHT_0070190; lysophospholipid acyltransferase: CTHT_0023960; TAG lipase / steryl ester hydrolase / phospholipase A2 / LPA acyltransferase: CTHT_0047600; 1-acylglycerol-3-phosphate O-acyltransferase: CTHT_0068410.
3. Phosphatidate => 1,2-Diacyl-sn-glycerol. Phosphatidate + H2O <=> 1,2-Diacyl-sn-glycerol + Orthophosphate (R02239, EC 3.1.3.4). Catalysed by phosphatidate phosphatase LPIN: CTHT_0060710; diacylglycerol diphosphate phosphatase / phosphatidate phosphatase: CTHT_0064120.
4. 1,2-Diacyl-sn-glycerol => Triacylglycerol. Triacylglycerol + CoA <=> 1,2-Diacyl-sn-glycerol + Acyl-CoA (R02251, EC 2.3.1.20). Catalysed by diacylglycerol O-acyltransferase 1: CTHT_0069450.

Reaction sequence 2:
1. Triacylglycerol => 1,2-Diacyl-sn-glycerol. Triacylglycerol + H2O <=> 1,2-Diacyl-sn-glycerol + Fatty acid (R02250, EC 3.1.1.3). Catalysed by triacylglycerol lipase: CTHT_0046240; TAG lipase / steryl ester hydrolase / phospholipase A2 / LPA acyltransferase: CTHT_0047600; TAG lipase / lysophosphatidylethanolamine acyltransferase: CTHT_0057600; lipase ATG15: CTHT_0070750.
2. 1,2-Diacyl-sn-glycerol => 1-Acylglycerol. 1,2-Diacyl-sn-glycerol + H2O <=> 1-Acylglycerol + Fatty acid (R02687, EC 3.1.1.3). Catalysed by triacylglycerol lipase: CTHT_0046240; TAG lipase / steryl ester hydrolase / phospholipase A2 / LPA acyltransferase: CTHT_0047600; TAG lipase / lysophosphatidylethanolamine acyltransferase: CTHT_0057600; lipase ATG15: CTHT_0070750.
3. 1-Acylglycerol => Glycerol. 1-Acylglycerol + H2O <=> Glycerol + Fatty acid (R01351, EC 3.1.1.23). Catalysed by acylglycerol lipase: CTHT_0028350.

Further reactions:
- sn-Glycerol 3-phosphate => Glycerol. sn-Glycerol 3-phosphate + H2O <=> Glycerol + Orthophosphate (R00841, EC 3.1.3.21). Catalysed by glycerol-1-phosphatase: CTHT_0059930.
- Glycerol => sn-Glycerol 3-phosphate. ATP + Glycerol <=> ADP + sn-Glycerol 3-phosphate (R00847, EC 2.7.1.30). Catalysed by glycerol kinase: CTHT_0042250.
- 1,2-Diacyl-sn-glycerol => Triacylglycerol. Phospholipid + 1,2-Diacyl-sn-glycerol <=> Lysophospholipid + Triacylglycerol (R05333, EC 2.3.1.158). Catalysed by phospholipid:diacylglycerol acyltransferase: CTHT_0048370.
- Glycerone => Glycerone phosphate. ATP + Glycerone <=> ADP + Glycerone phosphate (R01011, EC 2.7.1.29). Catalysed by triose/dihydroxyacetone kinase / FAD-AMP lyase (cyclizing): CTHT_0061350.
- D-Glyceraldehyde <=> D-Glycerate. D-Glyceraldehyde + NAD+ + H2O <=> D-Glycerate + NADH + H+ (R01752, EC 1.2.1.3). Catalysed by aldehyde dehydrogenase (NAD+): CTHT_0006570, CTHT_0024230.
- Glycerol <=> Glycerone. Glycerol + NADP+ <=> Glycerone + NADPH + H+ (R01039, EC 1.1.1.156). Catalysed by glycerol 2-dehydrogenase (NADP+): CTHT_0035900.
- Glycerol <=> D-Glyceraldehyde. Glycerol + NADP+ <=> D-Glyceraldehyde + NADPH + H+ (R01041, EC 1.1.1.2). Catalysed by alcohol dehydrogenase (NADP+): CTHT_0021230, CTHT_0000590.

Other genes on the map:
- CTHT_0011490: reductase-like protein [K19634; EC 1.1.1.365]

Name of this pathway: Glycerolipid metabolism - Thermochaetoides thermophila
KEGG pathway cthr00561
Class: Metabolism > Lipid metabolism

Modules complete in this genome:
- Acylglycerol degradation (M00098)
- Triacylglycerol biosynthesis (M00089)
